L-tryptophan degradation via kynurenine pathway in Darwinula stevensoni

Class: Amino-acid degradation. Proteins placed by automatic annotation (unreviewed entries).

Sub-pathway: L-kynurenine from L-tryptophan
Step 1 of 2: tryptophan 2,3-dioxygenase (EC 1.13.11.11). Genes: DSTB1V02_LOCUS3212 (A0A7R8X3Y8)
  L-tryptophan + O2 = N-formyl-L-kynurenine [RHEA:24536]
